Protein modification > lipidation > glycophosphatidylinositol (GPI) anchor addition > GPI pre-assembly > mannosyltransferase-III (PIG-B)
Dioscorea dumetorum, MapMan bin assignment (PLAZA 5.0)

Identifier: 18.3.4.1.5
Parent bin: Protein modification > lipidation > glycophosphatidylinositol (GPI) anchor addition > GPI pre-assembly

Genes assigned to this bin (1):
- DDU544G0039
